# Starch and sucrose metabolism - Cynoglossus semilaevis (tongue sole)
KEGG pathway csem00500
Organism: Cynoglossus semilaevis (tongue sole) (Eukaryotes > Animals > Fishes > other Teleostei)
Genes are placed on KEGG's reference pathway by orthology. The organism may not use every step.
Class: Metabolism > Carbohydrate metabolism

Glycogen biosynthesis, glucose-1P => glycogen/starch (module M00854, complete in this genome)
(1) D-Glucose 1-phosphate => UDP-glucose. UTP + D-Glucose 1-phosphate <=> Diphosphate + UDP-glucose (R00289, EC 2.7.7.9). Catalysed by UTP--glucose-1-phosphate uridylyltransferase: 103383895, ugp2b (103386932).
(2) UDP-glucose => Amylose. UDP-glucose + Amylose <=> UDP + Amylose (R00292, EC 2.4.1.11). Catalysed by glycogen synthase: gys2 (103383026), gys1 (103392977); glycogenin: gyg1b (103377265), gyg1 (103379081), gyg2 (103389738).
(3) From the substrate of step 1: D-Glucose 1-phosphate => ADP-glucose. Reaction R00948. No gene is listed for this step.
(4) ADP-glucose => Amylose. Reaction R02421. No gene is listed for this step.
(5) Amylose <=> Starch (R02110, EC 2.4.1.18). Catalysed by 1,4-alpha-glucan branching enzyme: gbe1b (103378157).

Glycogen degradation, glycogen => glucose-6P (module M00855, complete in this genome)
(1) Starch => D-Glucose 1-phosphate. Starch + Orthophosphate <=> Amylose + D-Glucose 1-phosphate (R02111, EC 2.4.1.1). Catalysed by glycogen phosphorylase: pygl (103380850), pygb (103387032), 103391662, pygma (103395785); glycogen debranching enzyme: agla (103396633).
(2) D-Glucose 1-phosphate <=> D-Glucose 6-phosphate (R08639, EC 5.4.2.2). Catalysed by phosphoglucomutase: pgm1 (103395504), 103398830.

Further reactions
  D-Glucose => D-Glucose 6-phosphate. ATP + D-Glucose <=> ADP + D-Glucose 6-phosphate (R00299, EC 2.7.1.1, 2.7.1.2). Catalysed by hexokinase: 103379131, hk1 (103379132), 103383177, 103395606, 103397269, 103397466; glucokinase: gck (103397747).
  D-Glucose 6-phosphate => D-Glucose. D-Glucose 6-phosphate + H2O <=> D-Glucose + Orthophosphate (R00303, EC 3.1.3.9). Catalysed by glucose-6-phosphatase: g6pc3 (103381573), g6pc1a.2 (103381845), g6pc1a.1 (103381906).
  alpha,alpha-Trehalose => D-Glucose. alpha,alpha-Trehalose + H2O <=> 2 D-Glucose (R00010, EC 3.2.1.28). Catalysed by alpha,alpha-trehalase: treh (103377982).
  D-Glucose 6-phosphate <=> D-Fructose 6-phosphate (R00771, EC 5.3.1.9). Catalysed by glucose-6-phosphate isomerase: gpib (103379343), gpia (103379611).
  D-Glucose 1-phosphate => alpha-D-Glucose 1,6-bisphosphate. 3-Phospho-D-glyceroyl phosphate + D-Glucose 1-phosphate <=> 3-Phospho-D-glycerate + alpha-D-Glucose 1,6-bisphosphate (R01660, EC 2.7.1.106). Catalysed by glucose-1,6-bisphosphate synthase: pgm2l1 (103382612).
  Cellobiose => D-Glucose. Cellobiose + H2O <=> 2 D-Glucose (R00306, EC 3.2.1.21). Catalysed by beta-glucosidase: gba3 (103390561).
  Cellodextrin => Cellobiose + D-Glucose. Cellodextrin + (n-2) H2O <=> (n-2) D-Glucose + Cellobiose (R02887, EC 3.2.1.21). Catalysed by beta-glucosidase: gba3.
  Starch => D-Glucose. Starch + H2O <=> D-Glucose + Starch (R01790, EC 3.2.1.3). Catalysed by maltase-glucoamylase: si (103377566).
  Starch <=> Dextrin + Maltose (R02112, EC 3.2.1.1). Catalysed by alpha-amylase: amylase (103396493).
  Maltose => D-Glucose. Maltose + H2O <=> 2 D-Glucose (R00028, EC 3.2.1.20). Catalysed by maltase-glucoamylase: si; lysosomal alpha-glucosidase: gaa2 (103383270), gaa (103393066); neutral alpha-glucosidase C: ganc (103381542).
  Dextrin => D-Glucose. Dextrin + H2O <=> D-Glucose + Dextrin (R01791, EC 3.2.1.3). Catalysed by maltase-glucoamylase: si.
  Maltodextrin => Maltose. Maltodextrin + H2O <=> Maltose (R11262, EC 3.2.1.1). Catalysed by alpha-amylase: amylase.
  UDP-glucose => D-Glucose 1-phosphate. UDP-glucose + H2O <=> UMP + D-Glucose 1-phosphate (R00287, EC 3.6.1.9). Catalysed by ectonucleotide pyrophosphatase/phosphodiesterase family member 1/3: enpp1 (103380876), 103393804.
  Sucrose => D-Glucose + D-Fructose. Sucrose + H2O <=> D-Fructose + D-Glucose (R00801, EC 3.2.1.20). Catalysed by maltase-glucoamylase: si; lysosomal alpha-glucosidase: gaa2, gaa; neutral alpha-glucosidase C: ganc.
  D-Fructose => D-Fructose 6-phosphate. ATP + D-Fructose <=> ADP + D-Fructose 6-phosphate (R00760, EC 2.7.1.1). Catalysed by hexokinase: 103379131, hk1, 103383177, 103395606, 103397269, 103397466.
  beta-D-Glucoside => D-Glucose. beta-D-Glucoside + H2O <=> D-Glucose + ROH (R03527, EC 3.2.1.21). Catalysed by beta-glucosidase: gba3.

Other genes on the map
  pgm2 (103383724): phosphoglucomutase-2 [K15779; EC 5.4.2.2, 5.4.2.7]

Modules complete in this genome
  Glycogen degradation, glycogen => glucose-6P (M00855)
  Glycogen biosynthesis, glucose-1P => glycogen/starch (M00854)
